MapMan bin: Cell cycle organisation > cell cycle control > cyclin-dependent regulation > cyclin-dependent protein kinase complex > catalytic component CDKD
Species: Gossypium hirsutum
Database: MapMan bin assignment (PLAZA 5.0)
Identifier: 13.1.1.2.4
Parent bin: Cell cycle organisation > cell cycle control > cyclin-dependent regulation > cyclin-dependent protein kinase complex

Genes assigned to this bin (3):
- Gohir.D09G171600
- Gohir.A09G174500
- Gohir.A09G051100
